EMBL GEMs Sphingorhabdus flavimaris SMR4y: Valine, leucine and isoleucine degradation
Organism: Sphingorhabdus flavimaris SMR4y
5 reactions and 3 genes.
The model file names no subsystems; reactions are grouped by the subsystem or pathway that their identifiers have in BiGG, VMH, KEGG or MetaCyc, so a group may be only a fragment of its pathway.

reaction | equation | compartment | EC | gene rule | PMID
3-hydroxyacyl-CoA dehydratase (3-hydroxyisobutyryl-CoA) (mitochondria) | H2O + 2-Methylprop-2-enoyl-CoA => (S)-3-Hydroxyisobutyryl-CoA | cytosol | 4.2.1.17 | - | -
2 Methylprop 2 enoyl CoA  2 Methylbut 2 enoyl CoA | H2O + Trans-2-Methylbut-2-enoyl-CoA <=> (S)-3-Hydroxy-2-methylbutyryl-CoA | cytosol | 4.2.1.17 | WP_089133340.1 or WP_089133497.1 | -
3 hydroxyacyl CoA dehydrogenase  2 Methylacetoacetyl CoA | NAD+ + (S)-3-Hydroxy-2-methylbutyryl-CoA <=> H+ + NADH + 2-Methyl-3-acetoacetyl-CoA | cytosol | 1.1.1.35 | - | -
2-Methylacetyl-CoA thiolase | CoA + 2-Methyl-3-acetoacetyl-CoA => Acetyl-CoA + Propanoyl-CoA | cytosol | 2.3.1.9 | WP_089133953.1 | -
2-oxoisovalerate dehydrogenase (acylating; 3-methyl-2-oxopentanoate) | (S)-3-Methyl-2-oxopentanoate + CoA + NAD+ => CO2 + NADH + 2-Methylbutanoyl-CoA | cytosol | 1.2.1.25 | - | -